# Chromatin organisation > DNA methylation > RNA-directed DNA methylation (RdDM) pathway > ribonuclease (RTL2)

Organism: Oryza alta
Source: MapMan bin assignment (PLAZA 5.0)

Genes assigned to this bin (3):
- GWHGAZTO033657
- GWHGAZTO082649
- GWHGAZTO082654

Identifier: 12.5.1.12
Parent bin: Chromatin organisation > DNA methylation > RNA-directed DNA methylation (RdDM) pathway
